MapMan bin: Chromatin organisation > post-translational histone modification > histone lysine methylation > histone methylation reader activities > histone H3K36 methylation reader (EML)
Species: Secale cereale
Database: MapMan bin assignment (PLAZA 5.0)
Identifier: 12.3.3.9.2
Parent bin: Chromatin organisation > post-translational histone modification > histone lysine methylation > histone methylation reader activities

Genes assigned to this bin (3):
- GWHGASIY025754
- GWHGASIY026851
- GWHGASIY043777
